EMBL GEMs Mycobacterium neoaurum VKM Ac 1815D, a genome-scale metabolic model of Mycobacterium neoaurum VKM Ac 1815D: subsystems with one or two reactions
The model file names no subsystems; reactions are grouped by the subsystem or pathway that their identifiers have in BiGG, VMH, KEGG or MetaCyc, so a group may be only a fragment of its pathway.

- ATP + 2 H+ + 2-Dehydro-D-gluconate → ADP + 6-Phospho-2-dehydro-D-gluconate in the cytosol. Dehydrogluconokinase (EC 2.7.1.13), encoded by MyAD_RS18195 [WP_019514639_1].
- NADPH + 6-Phospho-2-dehydro-D-gluconate ⇌ 6-Phospho-D-gluconate + 2 H+ + NADP+ in the cytosol. Phosphogluconate 2 dehydrogenase (EC 1.1.1.43), encoded by MyAD_RS24660 [WP_019510791_1].
Subsystem: Glycolysis

- (R)-3-Hydroxydecanoyl-[acyl-carrier protein] + CoA ⇌ Acyl carrier protein + (R)-Hydroxydecanoyl-CoA in the cytosol. 3 Hydroxyacyl ACPCoA Transacylase, no gene assigned.
- 3-Oxodecanoyl-CoA + H+ + NADPH ⇌ NADP+ + (R)-Hydroxydecanoyl-CoA in the cytosol. 3R  3 Hydroxyacyl CoANADP oxidoreductase (EC 1.1.1.36), encoded by MyAD_RS02945 [WP_019511737_1].
Subsystem: PHAs Metabolism

- CoA + 3-Oxoadipyl-CoA → Acetyl-CoA + Succinyl-CoA in the cytosol. 3-oxoadipyl-CoA thiolase (EC 2.3.1.174), encoded by MyAD_RS09900 [WP_019514531_1] or MyAD_RS21155 [WP_023986168_1].
Subsystem: Benzoate degradation

- 4-Aminobutanal + H2O + NADP+ → 4-Aminobutanoate + 2 H+ + NADPH in the cytosol. 4-Aminobutyraldehyde:NAD+ oxidoreductase (EC 1.2.1.3), encoded by exaC [WP_023985363_1].
Subsystem: Urea cycle and metabolism of amino groups

- N-Acetyl-D-glucosamine 6-phosphate ⇌ N-Acetyl-D-glucosamine 1-phosphate in the cytosol. Phosphoacetylglucosamine mutase (EC 5.4.2.3), encoded by glmM [WP_019511339_1].
Subsystem: Aminosugars metabolism

- Adenosine + GTP → AMP + GDP + H+ in the cytosol. Adenosine kinase, encoded by MyAD_RS17620 [WP_019512418_1].
- Adenosine + DGTP → AMP + DGDP + H+ in the cytosol. Adenosine kinase, encoded by MyAD_RS17620 [WP_019512418_1].
Subsystem: Purine synthesis

- Acetamide [extracellular space] ⇌ Acetamide [cytosol]. Acetamide transport, extracellular, no gene assigned.
Subsystem: Transport of unknown mechanism

- 5-amino-1-(5-phospho-D-ribosyl)imidazole + 2 H+ → 4-Amino-5-hydroxymethyl-2-methylpyrimidine + Glycolaldehyde + Phosphate in the cytosol. 4 amino 5 hydroxymethyl 2 methylpyrimidine synthetase, encoded by thiC [WP_019513701_1].
Subsystem: Thiamine metabolism

- 5-amino-1-(5-phospho-D-ribosyl)imidazole + CO2 ⇌ 5-amino-1-(5-phospho-D-ribosyl)imidazole-4-carboxylate + H+ in the cytosol. Phosphoribosylaminoimidazole carboxylase (EC 4.1.1.21), encoded by (MyAD_RS08290 [WP_019514714_1] and MyAD_RS08210 [WP_019514730_1]) or (purE [WP_019514729_1] and MyAD_RS08210 [WP_019514730_1]).
Subsystem: IMP Biosynthesis

- 2-Demethylmenaquinone 8 + S-Adenosyl-L-methionine + H+ → S-Adenosyl-L-homocysteine + Menaquinol 8 in the cytosol. S-adenosylmethione:2-demthylmenaquinone methyltransferase (menaquinone 8), encoded by MyAD_RS05870 [WP_019513916_1].
Subsystem: Ubiquinone Biosynthesis

- Betaine aldehyde + H2O + NAD+ → Glycine betaine + 2 H+ + NADH in the cytosol. Betaine-aldehyde dehydrogenase (EC 1.2.1.8), encoded by MyAD_RS24695 [WP_023986376_1] or MyAD_RS13520 [WP_031601481_1].
- Glycine + H+ + Lipoylprotein → CO2 + S Aminomethyldihydrolipoylprotein in the cytosol. Glycine-cleavage complex (EC 1.4.4.2), encoded by WP_081650034.1.
Subsystem: Glycine, serine and threonine metabolism

- Betaine aldehyde + H2O + NADP+ → Glycine betaine + 2 H+ + NADPH in the cytosol. Betaine-aldehyde dehydrogenase (EC 1.2.1.8), encoded by MyAD_RS24695 [WP_023986376_1].
- H2O + Choline sulfate → Choline + H+ + Sulfate in the cytosol. CHOLINE-SULFATASE-RXN (EC 3.1.6.6), encoded by WP_019510821.1.
Subsystem: Alternate Carbon and Nitrogen source, Amines and Polyamines Metabolism

- H2O + Cellobiose → 2 D-Glucose in the cytosol. Beta-glucosidase (EC 3.2.1.74), encoded by MyAD_RS11040 [WP_019512002_1].
- H2O + Maltose → 2 D-Glucose in the cytosol. Alpha glucosidase (EC 3.2.1.20), encoded by MyAD_RS19205 [WP_019512152_1].
Subsystem: Starch and sucrose metabolism

- NAD+ + R R 2 3 Butanediol ⇌ H+ + NADH + R Acetoin in the cytosol. R R  butanediol dehydrogenase (EC 1.1.1.4), encoded by MyAD_RS01040 [WP_019514297_1].
- CO2 + H2O ⇌ H+ + Bicarbonate in the cytosol. HCO3 equilibration reaction (EC 4.2.1.1), encoded by WP_019513035.1 or MyAD_RS24435 [WP_023986359_1] (can also be spontaneous).
Subsystem: Butanoate metabolism

- 2 H2O + Cellulose (n=6 repeating units) → 3 Cellobiose in the cytosol. Celluase, no gene assigned.
Subsystem: Cellulose Metabolism

- CTP + H+ + H2O → Ammonium + UTP in the cytosol. DCTP deaminase (EC 3.5.4.13), encoded by dcd [WP_019513451_1].
Subsystem: Pyrimidine metabolism

- 2-Dehydro-3-deoxy-D-gluconate [extracellular space] + H+ [extracellular space] ⇌ 2-Dehydro-3-deoxy-D-gluconate [cytosol] + H+ [cytosol]. 2-dehydro-3-deoxy-D-gluconate transport via proton symport, reversible, no gene assigned.
- H+ [extracellular space] + D-Sorbitol [extracellular space] → H+ [cytosol] + D-Sorbitol [cytosol]. D sorbitol transport in via proton symport, no gene assigned.
Subsystem: Secondary transporters

- Dihydroneopterin → Glycolaldehyde + 2 Amino 4 hydroxy 6 hydroxymethyl 7 8 dihydropteridine in the cytosol. Dihydroneopterin aldolase, no gene assigned.
Subsystem: Folate biosynthesis

- (S)-Dihydroorotate + Menaquinone 6 ⇌ Orotate + Menaquinol 6 in the cytosol. DHORD3 (EC 1.3.3.1), encoded by MyAD_RS13805 [WP_045546520_1].
Subsystem: UTP/CTP de novo Synthesis

- GTP + 3 H2O → Formate + 2 H+ + Diphosphate + 2 5 Diamino 6 hydroxy 4 5 phosphoribosylamino pyrimidine in the cytosol. GTP cyclohydrolase II, encoded by MyAD_RS07380 [WP_019510191_1] or MyAD_RS12880 [WP_019513470_1].
- H+ + H2O + 2 5 Diamino 6 hydroxy 4 5 phosphoribosylamino pyrimidine → 5-Amino-6-(5'-phosphoribosylamino)uracil + Ammonium in the cytosol. Diaminohydroxyphosphoribosylaminopyrimidine deaminase, encoded by WP_023985706.1.
Subsystem: Riboflavin metabolism

- Formate + NAD+ → CO2 + NADH in the cytosol. Formate dehydrogenase (EC 1.2.1.2), encoded by fdhD [WP_019511800_1] and MyAD_RS18965 [WP_019511801_1].
Subsystem: Methane metabolism

- CO2 + H+ + Ferredoxin (reduced form 4:2) → Formate + Ferredoxin (oxidized form 4:2) in the cytosol. Formate Dehydrogenase(Ferredoxin dependent), encoded by MyAD_RS15070 [WP_019510943_1] or MyAD_RS10785 [WP_019511306_1] or MyAD_RS03905 [WP_019513394_1].
- H+ + 5,10-Methylenetetrahydrofolate + 2 NADH + Ferredoxin (oxidized form 4:2) ⇌ 5-Methyltetrahydrofolate + 2 NAD+ + Ferredoxin (reduced form 4:2) in the cytosol. 5,10-methylenetetrahydrofolate reductase (Ferredoxin) Electron bifurcating, no gene assigned.
Subsystem: Wood Ljungadhl Pathway

- H+ + NADP+ + 2 Reduced ferredoxin ⇌ NADPH + 2 Oxidized ferredoxin in the cytosol. Ferredoxin---NADP+ reductase (EC 1.18.1.2), no gene assigned.
Subsystem: Photosynthesis

- NADP+ + Reduced ferredoxin ⇌ H+ + NADPH + Oxidized ferredoxin in the cytosol. FRDO (EC 1.18.1.2), encoded by MyAD_RS18875 [WP_019513216_1] and MyAD_RS18870 [WP_019513217_1].
- D-Lactate + Menaquinone 6 → Pyruvate + Menaquinol 6 in the cytosol. LDH D1, no gene assigned.
Subsystem: Respiratory chain

- 5,6,7,8-Tetrahydrofolate + S Aminomethyldihydrolipoylprotein → 5,10-Methylenetetrahydrofolate + Ammonium + Dihydrolipolprotein in the cytosol. Glycine cleavage complex (EC 2.1.2.10), encoded by gcvT [WP_019512407_1].
Subsystem: One carbon pool by folate

- H2O + Tryptophanyl-beta-D-glucuronide → D-Glucuronate + H+ + L-Tryptophan in the cytosol. Beta-glucuronidase (tryptophanyl), no gene assigned.
- L-Tryptophan + UDP-D-glucuronate ⇌ UDP + Tryptophanyl-beta-D-glucuronide in the cytosol. Glucuronosyltransferase (tryptophanyl), no gene assigned.
Subsystem: Galactose metabolism

- D-Glucarate [extracellular space] + H+ [extracellular space] ⇌ D-Glucarate [cytosol] + H+ [cytosol]. D-glucarate transport via proton symport, reversible, encoded by MyAD_RS19475 [WP_019511611_1].
Subsystem: Putative Transporters

- ATP + (R)-Glycerate → 3-Phospho-D-glycerate + ADP + H+ in the cytosol. Glycerate kinase (EC 2.7.1.31), encoded by MyAD_RS17635 [WP_019512415_1] or MyAD_RS11290 [WP_019513084_1] or WP_019513489.1.
Subsystem: Glyoxylate Metabolism

- (R)-S-Lactoylglutathione ⇌ Reduced glutathione + Methylglyoxal in the cytosol. Glyoxalase I; Ni-dependent (EC 4.4.1.5), encoded by MyAD_RS16750 [WP_019512118_1].
Subsystem: Calvin cycle/Pentose phosphate pathway

- 2 Reduced glutathione + Hydrogen peroxide → Oxidized glutathione + 2 H2O in the cytosol. Glutathione peridoxase (EC 1.11.1.9), encoded by WP_023986289.1.
Subsystem: Glutathione metabolism

- Hydroxymethylglutaryl CoA → Acetoacetate + Acetyl-CoA in the cytosol. Hydroxymethylglutaryl-CoA lyase (EC 4.1.3.4), encoded by MyAD_RS09340 [WP_023985505_1].
Subsystem: Terpenoid backbone biosynthesis

- Potassium [cytosol] + H+ [extracellular space] → H+ [cytosol] + Potassium [extracellular space]. Potassium transport out via proton antiport, encoded by mnhG [WP_019513729_1] or MyAD_RS04955 [WP_019513732_1] or MyAD_RS04960 [WP_019513733_1] or MyAD_RS04965 [WP_019513734_1].
- Nitrite [cytosol] → Nitrite [extracellular space]. Nitrite transport, extracellular, encoded by MyAD_RS13755 [WP_019512058_1].
Subsystem: Channel-type facilitator

- 14 H2O + Laminarin (n=30 repeat units, beta -1,3 glc) → 15 Laminaribiose in the extracellular space. Laminarinase (extracellular), encoded by MyAD_RS12840 [WP_019514112_1].
Subsystem: Laminarine Metabolism

- GTP + H+ + D-Mannose 1-phosphate → GDP-D-mannose + Diphosphate in the cytosol. Mannose 1 phosphate guanylyltransferase (EC 2.7.7.13), encoded by manB [WP_019514721_1].
- NAD+ + D-Sorbitol → D-Fructose + H+ + NADH in the cytosol. D sorbitol dehydrogenase  D fructose producing (EC 1.1.1.15), encoded by MyAD_RS07230 [WP_019510222_1] or MyAD_RS11320 [WP_019513078_1].
Subsystem: Fructose and mannose metabolism

- D-Glucose 6-phosphate → 1D-myo-Inositol 1-phosphate in the cytosol. Myo Inositol 1 phosphate synthase (EC 5.5.1.4), encoded by MyAD_RS02290 [WP_019512172_1].
Subsystem: Inositol phosphate metabolism

- CoA + NAD+ + Propanal ⇌ H+ + NADH + Propanoyl-CoA in the cytosol. Methylmalonate-semialdehyde dehydrogenase (propanol) (EC 1.2.1.87), encoded by MyAD_RS06850 [WP_019512369_1].
Subsystem: 1 2 Propanediol Catabolism

- CoA + Malonate semialdehyde + NAD+ → Acetyl-CoA + CO2 + NADH in the cytosol. Methylmalonate-semialdehyde dehydrogenase (malonic semialdehyde) (EC 1.2.1.27), encoded by MyAD_RS06850 [WP_019512369_1] or MyAD_RS00895 [WP_023985024_1].
Subsystem: Inositol Metabolism

- Maltoheptaose → Maltooligosyltrehalose in the cytosol. MOTS, encoded by treY [WP_023985746_1].
- H2O + Maltooligosyltrehalose → Maltopentaose + Trehalose in the cytosol. MOTH, encoded by treZ [WP_023985745_1].
Subsystem: Sugar Metabolism

- ATP + Deamino-NAD+ + L-Glutamine + H2O → AMP + L-Glutamate + H+ + NAD+ + Diphosphate in the cytosol. Nicotinate-mononucleotide adenylyltransferase (EC 6.3.5.1), encoded by MyAD_RS18735 [WP_019510636_1].
- H2O + NMN → Phosphate + N Ribosylnicotinamide C11H15N2O5 in the cytosol. Nicotinamide ribonucleotide phosphohydrolase (EC 3.1.3.5), no gene assigned.
Subsystem: NAD Metabolism

- H+ + Nicotinate + 5-Phospho-alpha-D-ribose 1-diphosphate → Nicotinate D-ribonucleotide + Diphosphate in the cytosol. NAPRTase (EC 2.4.2.11), encoded by WP_023986090.1.
Subsystem: Nicotinate and nicotinamide metabolism

- H+ + Ammonia ⇌ Ammonium in the cytosol. Ammomnium proton dissociation, spontaneous (no gene).
Subsystem: Other

- ATP + H2O → ADP + H+ + Phosphate in the cytosol. Nucleoside-triphosphatase (ATP) (EC 3.6.4.9), encoded by dnaK [WP_019512842_1] or MyAD_RS04970 [WP_019513735_1] or rsgA [WP_023985441_1].
- ATP + H2O → ADP + H+ + Phosphate in the cytosol. ATP maintenance requirement (EC 3.6.1.15, 3.6.1.3, 3.6.1.5), spontaneous (no gene).
Subsystem: Biomass and maintenance functions

- Nitrate + Reduced thioredoxin → H2O + Nitrite + Oxidized thioredoxin in the cytosol. NTRARz, encoded by MyAD_RS10435 [WP_019513564_1].
Subsystem: Nitrite metabolism

- H+ + Oxalate → CO2 + Formate in the cytosol. Oxalate decarboxylase (EC 4.1.1.2), encoded by MyAD_RS10115 [WP_023985544_1].
Subsystem: Photorespiration/Glyoxylate Degredation

- H+ + Pyruvate + Lipoamide → CO2 + S-Acetyldihydrolipoamide in the cytosol. Pyruvate dehydrogenase (lipoamide) (EC 1.2.4.1), encoded by lpdA [WP_023985256_1] or (pdhA [WP_019511639_1] and MyAD_RS19320 [WP_019511640_1]).
- CoA + S-Acetyldihydrolipoamide ⇌ Acetyl-CoA + Dihydrolipoamide in the cytosol. Pyruvate dehydrogenase (dihydrolipoamide) reversible (EC 2.3.1.12), encoded by MyAD_RS19315 [WP_019511641_1].
Subsystem: Gluconeogenesis

- ATP + Diphosphate → ADP + Inorganic triphosphate in the cytosol. Polyphosphate kinase, encoded by MyAD_RS05205 [WP_019513782_1] or WP_031601429.1.
- ATP + Phosphate → ADP + Diphosphate in the cytosol. Polyphosphate kinase, encoded by MyAD_RS05205 [WP_019513782_1].
Subsystem: Respiration

- D-4'-Phosphopantothenate + ATP + L-Cysteine → N-((R)-4-Phosphopantothenoyl)-L-cysteine + AMP + H+ + Diphosphate in the cytosol. 4'-Phosphopantothenate:L-cysteine ligase (EC 6.3.2.5), encoded by coaBC [WP_019514089_1].
Subsystem: CoA Biosynthesis

- O2 + Pyridoxine → Hydrogen peroxide + Pyridoxal in the cytosol. Pyridoxine oxidase (EC 1.4.3.5), encoded by MyAD_RS07240 [WP_019510220_1] or pdxH [WP_019510284_1].
Subsystem: Vitamin B6 metabolism

- 2 Hydrogen peroxide + Pyridoxamine → 2 H2O + Ammonium + 0.5 O2 + Pyridoxal in the cytosol. Pyridoxal oxidase (EC 1.4.3.5), encoded by pdxH [WP_019510284_1].
Subsystem: Pyridoxine Metabolism

- ATP + H+ + Sulfate → Adenosine 5'-phosphosulfate + Diphosphate in the cytosol. Sulfate adenylyltransferase (EC 2.7.7.4), encoded by cysD [WP_019512479_1] and WP_023986102.1.
Subsystem: Nucleotides

- Isochorismate + Succinic semialdehyde → 2-Succinyl-6-hydroxy-2,4-cyclohexadiene-1-carboxylate + Pyruvate in the cytosol. SHCHCS, encoded by menD [WP_019513895_1].
- Fe2+ + Sirohydrochlorin 2 → 2 H+ + Siroheme in the cytosol. SHCHF2, encoded by cobA [WP_019512032_1].
Subsystem: Cofactor Metabolism

- H+ + NADPH + Succinyl-CoA ⇌ CoA + NADP+ + Succinic semialdehyde in the cytosol. Succinyl-coA reductase (NADPH) (EC 1.2.1.76), encoded by MyAD_RS22110 [WP_023986225_1].
Subsystem: Oxidoreduction of electron transfer metabolites

- FADH2 + Ubiquinone → FAD + Ubiquinol in the cytosol. Succinate dehydrogenase cytochrome b, encoded by MyAD_RS07675 [WP_019510131_1].
Subsystem: Energy Metabolism

- DTDP-L-rhamnose + NADP+ ⇌ DTDP-4-dehydro-6-deoxy-L-mannose + H+ + NADPH in the cytosol. DTDP-4-dehydrorhamnose reductase (EC 1.1.1.133), encoded by MyAD_RS06175 [WP_019513975_1].
Subsystem: Lipopolysaccharide biosynthesis

- Hydrogen peroxide + Reduced thioredoxin → 2 H2O + Oxidized thioredoxin in the cytosol. Hydrogen peroxide reductase (thioredoxin) (EC 1.11.1.16), encoded by WP_023986289.1 or (bcp [WP_019511616_1] and trxA [WP_019511965_1]) or (bcp [WP_019511616_1] and trxA [WP_019513133_1]) or (trxA [WP_019513133_1] and MyAD_RS17900 [WP_019513347_1]).
Subsystem: Cofactor and Prosthetic Group Metabolism

- ATP [cytosol] + H2O [cytosol] + L-Threonine [extracellular space] → ADP [cytosol] + H+ [cytosol] + Phosphate [cytosol] + L-Threonine [cytosol]. L-threonine transport via ABC system, encoded by urtB [WP_019511293_1] and MyAD_RS17145 [WP_019511489_1] and MyAD_RS17140 [WP_019511490_1] and MyAD_RS17150 [WP_023985948_1] and MyAD_RS17160 [WP_023985949_1].
Subsystem: ATP-driven transport

- 2-Oxoglutarate + L-Tryptophan ⇌ L-Glutamate + Indolepyruvate in the cytosol. Tryptophan transaminase (EC 2.6.1.27), encoded by MyAD_RS22415 [WP_019510328_1] or MyAD_RS12620 [WP_019513475_1] or yczR [WP_023985548_1].
Subsystem: Tryptophan metabolism

- 2 H+ + H2O + Urea → CO2 + 2 Ammonium in the cytosol. Urease (EC 3.5.1.5), encoded by MyAD_RS15460 [WP_019509993_1] and MyAD_RS15455 [WP_019509994_1] and MyAD_RS15450 [WP_019509995_1].
Subsystem: UREA CYCLE